Exopolysaccharide biosynthesis - Pseudomonas quebecensis
KEGG pathway pqe00543
Organism: Pseudomonas quebecensis (Prokaryotes > Bacteria > other Gammaproteobacteria > Pseudomonas)
Genes are placed on KEGG's reference pathway by orthology. The organism may not use every step.
Only part of this genome's gene assignments is listed here.
Class: Metabolism > Glycan biosynthesis and metabolism

Genes
- pgaC (OSC50_23870): poly-beta-1,6-N-acetyl-D-glucosamine synthase [K11936; EC 2.4.1.-]
- pgaD (OSC50_23865): biofilm PGA synthesis protein PgaD [K11937]
- alg8 (OSC50_19430): mannuronan synthase [K19290; EC 2.4.1.33]
